Organism: Rugosibacter aromaticivorans. Proteins placed by automatic annotation (unreviewed entries).

Sub-pathway: 2-hydroxy-3-oxobutyl phosphate from D-ribulose 5-phosphate
Step 1 of 1: 3,4-dihydroxy-2-butanone-4-phosphate synthase (EC 4.1.99.12). Genes: PG1C_01235 (A0A0C5J726)
  D-ribulose 5-phosphate = (2S)-2-hydroxy-3-oxobutyl phosphate + formate + H(+) [RHEA:18457]

Sub-pathway: 5-amino-6-(D-ribitylamino)uracil from GTP
Step 2 of 4: diaminohydroxyphosphoribosylaminopyrimidine deaminase (EC 3.5.4.26); 5-amino-6-(5-phosphoribosylamino)uracil reductase (EC 1.1.1.193). Genes: PG1C_01850 (A0A0C5J6G9)
  2,5-diamino-6-hydroxy-4-(5-phosphoribosylamino)-pyrimidine + H2O + H(+) = 5-amino-6-(5-phospho-D-ribosylamino)uracil + NH4(+) [RHEA:21868]
  5-amino-6-(5-phospho-D-ribitylamino)uracil + NADP(+) = 5-amino-6-(5-phospho-D-ribosylamino)uracil + NADPH + H(+) [RHEA:17845]

Sub-pathway: riboflavin from 2-hydroxy-3-oxobutyl phosphate and 5-amino-6-(D-ribitylamino)uracil
Step 1 of 2: 6,7-dimethyl-8-ribityllumazine synthase (EC 2.5.1.78). Genes: ribH (PG1C_01230, A0A0C5J6U7)
  (2S)-2-hydroxy-3-oxobutyl phosphate + 5-amino-6-(D-ribitylamino)uracil = 6,7-dimethyl-8-(1-D-ribityl)lumazine + phosphate + 2 H2O + H(+) [RHEA:26152]

Pathway: riboflavin biosynthesis (cofactor biosynthesis) in Rugosibacter aromaticivorans.
